Selenocysteinyl-tRNA(Sec) biosynthesis in Domibacillus epiphyticus

Class: Aminoacyl-tRNA biosynthesis. Proteins placed by automatic annotation (unreviewed entries).

Sub-pathway: L-seryl-tRNA(Sec) from L-serine and tRNA(Sec)
Step 1 of 1: serine--tRNA ligase (EC 6.1.1.11). Genes: serS (BTO28_10505, A0A1V2A764)
  tRNA(Sec) + L-serine + ATP = L-seryl-tRNA(Sec) + AMP + diphosphate + H(+) [RHEA:42580]
  tRNA(Ser) + L-serine + ATP = L-seryl-tRNA(Ser) + AMP + diphosphate + H(+) [RHEA:12292]
